# Viral life cycle - HIV-1 - Erigeron canadensis (horseweed)
KEGG pathway ecad03250
Organism: Erigeron canadensis (horseweed) (Eukaryotes > Plants > Eudicots > Daisy family)
Genes are placed on KEGG's reference pathway by orthology. The organism may not use every step.
Class: Genetic Information Processing > Information processing in viruses

Interactions and regulation (reference wiring, genes placed by orthology):
122578987 [TRPO3]/122588663 [TRPO3] binds 122595141 [CPSF6_7]/122600236 [CPSF6_7].
122595141 [CPSF6_7]/122600236 [CPSF6_7] binds 122578987 [TRPO3]/122588663 [TRPO3].
122580405 [RAN] group (122580405 [RAN], 122580415 [RAN], 122599496 [RAN], 122599555 [RAN]) binds 122587016 [XPO1]/122598831 [XPO1].

Genes:
122580431: deoxynucleoside triphosphate triphosphohydrolase SAMHD1 homolog [K22544; EC 3.1.5.-]
122580169: peptidyl-prolyl cis-trans isomerase Pin1 [K09578; EC 5.2.1.8]
122603583: peptidyl-prolyl cis-trans isomerase Pin1-like [K09578; EC 5.2.1.8]
122580627: chromatin structure-remodeling complex protein BSH [K11648]
122595141: cleavage and polyadenylation specificity factor subunit 6 [K14398]
122600236: PE-PGRS family protein PE_PGRS16 [K14398]
122578987: transportin MOS14 isoform X1 [K15436]
122588663: transportin MOS14 [K15436]
122580320: histone acetyltransferase HAC1-like [K04498; EC 2.3.1.48]
122586945: histone acetyltransferase HAC1-like isoform X1 [K04498; EC 2.3.1.48]
122605815: histone acetyltransferase HAC1-like [K04498; EC 2.3.1.48]
122606613: histone acetyltransferase HAC1-like isoform X1 [K04498; EC 2.3.1.48]
122609786: histone acetyltransferase HAC12-like [K04498; EC 2.3.1.48]
122606721: histone acetyltransferase GCN5 [K06062; EC 2.3.1.48]
122578410: cyclin-T1-3-like [K15188]
122578461: cyclin-T1-3-like [K15188]
122599030: cyclin-T1-4-like isoform X1 [K15188]
122599786: cyclin-T1-3-like [K15188]
122579548: transcription elongation factor SPT4 homolog 2-like [K15171]
122601358: putative transcription elongation factor SPT5 homolog 1 [K15172]
122606817: putative transcription elongation factor SPT5 homolog 1 [K15172]
122587016: protein EXPORTIN 1A [K14290]
122598831: protein EXPORTIN 1A-like [K14290]
122580405: GTP-binding nuclear protein Ran1A [K07936]
122580415: GTP-binding nuclear protein Ran1A [K07936]
122599496: GTP-binding nuclear protein Ran1A-like [K07936]
122599555: GTP-binding nuclear protein Ran1A-like [K07936]
122581106: protein ELC-like [K12183]
122593787: protein ELC-like [K12183]
122609393: protein ELC-like [K12183]
122596099: vacuolar protein sorting-associated protein 20 homolog 2-like [K12195]
122578194: vacuolar protein sorting-associated protein 32 homolog 2-like [K12194]
122592528: vacuolar protein sorting-associated protein 32 homolog 2 [K12194]
122606013: vacuolar protein sorting-associated protein 32 homolog 2-like [K12194]
122585696: vacuolar-sorting protein BRO1-like [K12200]
122595470: vacuolar-sorting protein BRO1-like [K12200]
122581867: protein SUPPRESSOR OF K(+) TRANSPORT GROWTH DEFECT 1-like [K12196]
122585609: protein SUPPRESSOR OF K(+) TRANSPORT GROWTH DEFECT 1 [K12196]
122588431: protein SUPPRESSOR OF K(+) TRANSPORT GROWTH DEFECT 1-like [K12196]
